One subsystem of AGORA2 Corynebacterium amycolatum SK46, a genome-scale metabolic model of Corynebacterium amycolatum SK46, version 2.01: 14 reactions and 15 genes.

1. ATP phosphoribosyltransferase, EC 2.4.2.17
   ATP + 5-Phospho-alpha-D-ribose 1-diphosphate → Diphosphate + 1-(5-Phosphoribosyl)-ATP  (cytosol)
   Genes: 553204.6.1253_1.peg
   MetaNetX MNXR68424

2. phosphoribosyl-ATP pyrophosphatase, EC 3.6.1.31
   Water + 1-(5-Phosphoribosyl)-ATP → proton + Diphosphate + 1-(5-Phosphoribosyl)-AMP  (cytosol)
   Genes: 553204.6.1252_4.peg
   MetaNetX MNXR4426

3. phosphoribosyl-AMP cyclohydrolase, EC 3.5.4.19
   Water + 1-(5-Phosphoribosyl)-AMP → 1-(5-Phosphoribosyl)-5-[(5-phosphoribosylamino)methylideneamino]imidazole-4-carboxamide  (cytosol)
   Genes: 553204.6.834_5.peg
   MetaNetX MNXR4424

4. 1-(5-phosphoribosyl)-5-[(5-phosphoribosylamino)methylideneamino)imidazole-4-carboxamide isomerase, EC 5.3.1.16
   1-(5-Phosphoribosyl)-5-[(5-phosphoribosylamino)methylideneamino]imidazole-4-carboxamide ⇌ 5-[(5-phospho-1-deoxyribulos-1-ylamino)methylideneamino]-1-(5-phosphoribosyl)imidazole-4-carboxamide  (cytosol)
   Genes: 553204.6.837_6.peg
   MetaNetX MNXR4439

5. Imidazole-glycerol-3-phosphate synthase, EC 2.4.2.-
   L-glutamine + 5-[(5-phospho-1-deoxyribulos-1-ylamino)methylideneamino]-1-(5-phosphoribosyl)imidazole-4-carboxamide → 5-Amino-1-(5-Phospho-D-ribosyl)imidazole-4-carboxamide + D-erythro-1-(Imidazol-4-yl)glycerol 3-phosphate + L-glutamate + proton  (cytosol)
   Genes: 553204.6.838_7.peg
   MetaNetX MNXR31741

6. imidazoleglycerol-phosphate dehydratase, EC 4.2.1.19
   D-erythro-1-(Imidazol-4-yl)glycerol 3-phosphate → Water + 3-(Imidazol-4-yl)-2-oxopropyl phosphate  (cytosol)
   Genes: 553204.6.842_8.peg
   MetaNetX MNXR3090

7. Histidinol-phosphate aminotransferase (EC 2.6.1.9)
   2-Oxoglutarate + L-Histidinol phosphate ⇌ L-glutamate + 3-(Imidazol-4-yl)-2-oxopropyl phosphate  (cytosol)
   Genes: 553204.6.843_9.peg
   MetaNetX MNXR31722

8. formimidoylglutamase, EC 3.5.3.8
   N-Formimidoyl-L-glutamate + Water + proton → Formamide + L-glutamate  (cytosol)
   Genes: g.2252.peg.1474
   MetaNetX MNXR33152

9. histidinol-phosphatase, EC 3.1.3.15
   Water + L-Histidinol phosphate → L-Histidinol + hydrogenphosphate  (cytosol)
   Genes: 553204.6.1160_12.peg or 553204.6.836_12.peg
   MetaNetX MNXR2969

10. histidinol dehydrogenase, EC 1.1.1.23
   Water + L-Histidinol + 2 Nicotinamide adenine dinucleotide → 3 proton + L-histidine + 2 Nicotinamide adenine dinucleotide - reduced  (cytosol)
   Genes: 553204.6.844_15.peg
   MetaNetX MNXR2968

11. Histidine Decarboxylase, EC 4.1.1.22, 4.1.1.28
   proton + L-histidine → Carbon dioxide + Histamine  (cytosol)
   Genes: g.2252.peg.601
   Rhea 20843; KEGG R01167; MetaNetX MNXR100581

12. L-histidinol:NAD+ oxidoreductase
   L-Histidinol + Nicotinamide adenine dinucleotide ⇌ proton + L-Histidinal + Nicotinamide adenine dinucleotide - reduced  (cytosol)
   Genes: g.2252.peg.1701 or g.2252.peg.1701
   MetaNetX MNXR58251

13. L-histidinal:NAD+ oxidoreductase
   Water + L-Histidinal + Nicotinamide adenine dinucleotide → 2 proton + L-histidine + Nicotinamide adenine dinucleotide - reduced  (cytosol)
   Genes: g.2252.peg.1701 or g.2252.peg.1701
   MetaNetX MNXR59227

14. Imidazole Acetaldeyde Dehydrogenase, EC 1.2.1.3
   Water + imidazole-4-acetaldehyde + Nicotinamide adenine dinucleotide → 2 proton + imidazol-4-ylacetate + Nicotinamide adenine dinucleotide - reduced  (cytosol)
   Genes: g.2252.peg.207 or g.2252.peg.355
   Rhea 31062; KEGG R04065; MetaNetX MNXR95745

Genes: 553204.6.1253_1.peg, g.2252.peg.1474, g.2252.peg.601, 553204.6.844_15.peg, g.2252.peg.1701, 553204.6.1160_12.peg, 553204.6.836_12.peg, 553204.6.843_9.peg, 553204.6.838_7.peg, 553204.6.842_8.peg, g.2252.peg.207, g.2252.peg.355, 553204.6.834_5.peg, 553204.6.1252_4.peg, 553204.6.837_6.peg

Subsystem: Histidine metabolism